ajugose biosynthesis II (galactinol-independent)

Organism: Dioscorea rotundata
Source: DrotundataCyc enzyme list, placed on PMN pathways by enzyme name (computationally predicted pathway/genome database)

Identifier: PWY-5343
Synonyms: verbascose biosynthesis II (galactinol-independent); ajugose biosynthesis II (via galactan:galactan galactosyltransferase)
Pathway class: Oligosaccharide Biosynthesis
Evidence in the reference record: computational

Summary (from the reference record of this pathway):
General Information: verbascose and ajugose are two members of the so-called 'raffinose series' of sucrosyl oligosaccharides (also known as raffinose family oligosaccharides, RFOs). Sucrosyl oligosaccharides represent a large portion of primary oligosaccharides in plants (defined as oligosaccharides synthesized by the action of a glycosyl transferase that mediates the transfer of a glycopyranosyl residue to either the glucopyranosyl or fructofuranosyl moiety of sucrose. They are differentiated from secondary oligosaccharides which are generated by the hydrolysis of higher oligosaccharides, polysaccharides or heterosides. For review, see ). Members of the raffinose series occur at least in traces in each plant family; it is one of the most widespread sucrosyl oligosaccharide series in flowering plants and might even be ubiquitous (see for review). This series comprises raffinose, stachyose, verbascose,ajugose (see also ajugose biosynthesis I (galactinol-dependent)) as well as several other compounds with a higher degree of polymerization (DP; the highest is a nonasaccharide; none of these higher-DP oligosaccharides in the series have not yet been named). The sugars of this series consist of α1,6-linked chains of D-galactose attached to the 6-glucosyl position of sucrose. They are synthesized in leaves, roots and tubers. Raffinose and stachyose are the two most commonly found oligosaccharides of this series (see stachyose biosynthesis). However, higher RFOs with DP are also found in certain species such as the frost-hardy Ajuga reptans, in which both short-chain and long-chain RFOs are present and have been speculated to act as antifreeze or antisalt agents [PMID 12232288, 12228647, 12223871, 10758476]. The biosynthesis of higher-DP RFOs appears to occurs via two routes: one is dependent on galactinol, and requires enzymes similar to that of the stachyose biosynthesis pathway, the other does not appear to require galactinol (this pathway). This latter route has been discovered recently [PMID 12232288, 12060258]. Enzymes of the pathway: A single enzyme has been described that can catalyze all the polymerization steps of this pathway. This enzyme, galactan:galactan galactosyltransferase, catalyzes the chain elongation of RFOs by transferring a terminal α-galactosyl residue from one RFO molecule to another instead of using galactinol as galactosyl donor [PMID 12060258, 15034167].

Steps:
1. 2 raffinose => stachyose + sucrose (EC 2.4.1; RXN-8287)
   enzyme: alpha-galactosidase, encoded by DRNTG_16078, DRNTG_16821, DRNTG_16823, DRNTG_30793
2. 2 stachyose => verbascose + raffinose (EC 2.4.1; RXN-8286)
   enzyme: alpha-galactosidase, encoded by DRNTG_16078, DRNTG_16821, DRNTG_16823, DRNTG_30793
3. 2 verbascose => ajugose + stachyose (EC 2.4.1; RXN-8285)
   enzyme: alpha-galactosidase, encoded by DRNTG_16078, DRNTG_16821, DRNTG_16823, DRNTG_30793

Genes (4): DRNTG_16078, DRNTG_16821, DRNTG_16823, DRNTG_30793
